One subsystem of EMBL GEMs Actinomadura madurae DSM 43067, a genome-scale metabolic model of Actinomadura madurae DSM 43067: 7 reactions and 9 genes.
The model file names no subsystems; reactions are grouped by the subsystem or pathway that their identifiers have in BiGG, VMH, KEGG or MetaCyc, so a group may be only a fragment of its pathway.

1. Isocitrate lyase, EC 4.1.3.1
   Isocitrate => Glyoxylate + Succinate  (cytosol)
   Genes: aceA

2. Malic enzyme (NAD), EC 1.1.1.39
   L-Malate + Nicotinamide adenine dinucleotide => CO2 + Nicotinamide adenine dinucleotide - reduced + Pyruvate  (cytosol)
   Genes: WP_081842644.1

3. Malic enzyme (NADP), EC 1.1.1.40
   L-Malate + Nicotinamide adenine dinucleotide phosphate => CO2 + Nicotinamide adenine dinucleotide phosphate - reduced + Pyruvate  (cytosol)
   Genes: K8Z49_RS38635 or WP_081842644.1

4. Inorganic diphosphatase, EC 3.6.1.1
   H2O + Diphosphate => H+ + 2 Phosphate  (cytosol)
   Genes: K8Z49_RS33245 or K8Z49_RS19630 or K8Z49_RS09655 or K8Z49_RS19675

5. Inorganic triphosphatase, EC 3.6.1.25
   H2O + Inorganic triphosphate => H+ + Phosphate + Diphosphate  (cytosol)
   Genes: K8Z49_RS19630

6. Phosphoenolpyruvate carboxylase, EC 4.1.1.31
   CO2 + H2O + Phosphoenolpyruvate => H+ + Oxaloacetate + Phosphate  (cytosol)
   Genes: WP_075020938.1

7. Phosphoenolpyruvate carboxykinase, EC 4.1.1.49
   ATP + Oxaloacetate => ADP + CO2 + Phosphoenolpyruvate  (cytosol)
   Genes: WP_075019964.1

Genes: aceA, WP_081842644.1, K8Z49_RS38635, K8Z49_RS33245, K8Z49_RS19630, K8Z49_RS09655, K8Z49_RS19675, WP_075020938.1, WP_075019964.1

Subsystem: Anaplerotic Reactions